Oxidative phosphorylation in Oceanisphaera profunda

Class: Energy metabolism. Proteins placed by automatic annotation (unreviewed entries).

Member: cytochrome-c oxidase (EC 7.1.1.9). Genes: CBP31_00045 (A0A1Y0D0U3), CBP31_06550 (A0A1Y0D461)
  4 Fe(II)-[cytochrome c] + O2 + 8 H(+)(in) = 4 Fe(III)-[cytochrome c] + 2 H2O + 4 H(+)(out) [RHEA:11436]
Other members. Genes: CBP31_00060 (A0A1Y0D131), CBP31_14865 (A0A1Y0D883)
